Organism: Populus trichocarpa
Source: MapMan bin assignment (PLAZA 5.0)

Genes assigned to this bin (2):
- LOC7456375 (phenylalanine--tRNA ligase alpha subunit, cytoplasmic)
- LOC7469990 (phenylalanine--tRNA ligase alpha subunit, cytoplasmic)

MapMan bin: Protein biosynthesis > aminoacyl-tRNA synthetase activities > phenylalanine-tRNA ligase heterodimer > subunit alpha
Identifier: 17.2.16.1
Parent bin: Protein biosynthesis > aminoacyl-tRNA synthetase activities > phenylalanine-tRNA ligase heterodimer
